Organism: Helianthus annuus
Source: MapMan bin assignment (PLAZA 5.0)

Genes assigned to this bin (73):
HanXRQChr08g0223791, HanXRQChr02g0035621, HanXRQChr17g0558981, HanXRQChr01g0023341, HanXRQChr03g0067081, HanXRQChr10g0279961, HanXRQChr08g0213341, HanXRQChr10g0296061, HanXRQChr08g0233881, HanXRQChr15g0463201, HanXRQChr10g0303941, HanXRQChr16g0525941, HanXRQChr15g0484731, HanXRQChr09g0258711, HanXRQChr16g0503991, HanXRQChr04g0101631, HanXRQChr16g0519001, HanXRQChr15g0464831, HanXRQChr02g0039911, HanXRQChr10g0303921, HanXRQChr05g0137141, HanXRQChr16g0503731, HanXRQChr07g0185871, HanXRQChr05g0146251, HanXRQChr03g0068981,
HanXRQChr09g0272271, HanXRQChr06g0183561, HanXRQChr09g0272251, HanXRQChr17g0545371, HanXRQChr17g0560191, HanXRQChr04g0101501, HanXRQChr13g0410741, HanXRQChr02g0048591, HanXRQChr09g0245081, HanXRQChr05g0137961, HanXRQChr03g0079091, HanXRQChr08g0210651, HanXRQChr11g0351141, HanXRQChr05g0143361, HanXRQChr17g0560541, HanXRQChr10g0309451, HanXRQChr11g0342961, HanXRQChr13g0393521, HanXRQChr12g0358531, HanXRQChr04g0097831, HanXRQChr06g0173851, HanXRQChr12g0374591, HanXRQChr15g0470831, HanXRQChr05g0161591, HanXRQChr14g0432751,
HanXRQChr05g0138981, HanXRQChr06g0183021, HanXRQChr09g0255291, HanXRQChr16g0522771, HanXRQChr09g0261971, HanXRQChr01g0011181, HanXRQChr02g0037271, HanXRQChr01g0003881, HanXRQChr04g0113231, HanXRQChr11g0335641, HanXRQChr16g0519341, HanXRQChr10g0300331, HanXRQChr02g0046071, HanXRQChr16g0531641, HanXRQChr05g0154381, HanXRQChr03g0078161, HanXRQChr04g0125321, HanXRQChr15g0485001, HanXRQChr04g0110611, HanXRQChr09g0266241, HanXRQChr15g0479951, HanXRQChr14g0451191, HanXRQChr03g0076221

MapMan bin: Protein modification > phosphorylation > TKL protein kinase superfamily > protein kinase (MAP3K-RAF)
Identifier: 18.4.1.30
Parent bin: Protein modification > phosphorylation > TKL protein kinase superfamily
